Organism: Caldicellulosiruptor owensensis OL. Proteins placed by automatic annotation (unreviewed entries).

Sub-pathway: phenylpyruvate from prephenate
Step 1 of 1: prephenate dehydratase (EC 4.2.1.51). Genes: pheA (Calow_0718, E4Q5J5)
  prephenate + H(+) = 3-phenylpyruvate + CO2 + H2O [RHEA:21648]

Pathway: L-phenylalanine biosynthesis (amino-acid biosynthesis) in Caldicellulosiruptor owensensis OL.
